Entner-Doudoroff pathway in Jonesia denitrificans DSM 20603

Genome GCF_000024065.1 (Actinomycetota); 1 of 1 orthologous groups present.

- Eda, 2-keto-3-deoxy-6-phosphogluconate aldolase (COG0800; EC 4.1.2.14): JDEN_RS11060 (WP_015772474.1, 215 aa)
